# Nucleotide metabolism > pyrimidines > de novo biosynthesis > carbamoyl phosphate synthetase heterodimer > small subunit

Organism: Elaeis guineensis
Source: MapMan bin assignment (PLAZA 5.0)

Genes assigned to this bin (1):
- p5.00_sc00017_p0251

Identifier: 6.2.1.1.2
Parent bin: Nucleotide metabolism > pyrimidines > de novo biosynthesis > carbamoyl phosphate synthetase heterodimer
